Nucleotide salvage pathway in Klebsiella michiganensis FDAARGOS 66
Subsystem of AGORA2 Klebsiella michiganensis FDAARGOS 66, a genome-scale metabolic model of Klebsiella michiganensis FDAARGOS 66, version 2.01. It holds 4 reactions and 4 genes.
Reactions are grouped by the subsystem they have in other AGORA2 strains.

- Adenine + 5-Phospho-alpha-D-ribose 1-diphosphate => AMP + Diphosphate in the cytoplasm. Adenine Phosphoribosyltransferase (EC 2.4.2.7, 2.4.2.8), encoded by Klebsiella_michiganensis_FDAARGOS_66__.RAST.CDS.3281. Rhea 16612; KEGG R00190; MetaNetX MNXR95482.
- Guanine + 5-Phospho-alpha-D-ribose 1-diphosphate => GMP + Diphosphate in the cytoplasm. Guanine Phosphoribosyltransferase (EC 2.4.2.22, 2.4.2.7, 2.4.2.8), encoded by Klebsiella_michiganensis_FDAARGOS_66__.RAST.CDS.2896 or Klebsiella_michiganensis_FDAARGOS_66__.RAST.CDS.3020. Rhea 25427; KEGG R01229; MetaNetX MNXR100409.
- Hypoxanthine + 5-Phospho-alpha-D-ribose 1-diphosphate => IMP + Diphosphate in the cytoplasm. Hypoxanthine Phosphoribosyltransferase (Hypoxanthine) (EC 2.4.2.8), encoded by Klebsiella_michiganensis_FDAARGOS_66__.RAST.CDS.2896. Rhea 17976; KEGG R01132; MetaNetX MNXR100752.
- 5-Phospho-alpha-D-ribose 1-diphosphate + uracil => Diphosphate + UMP in the cytoplasm. uracil phosphoribosyltransferase (EC 2.4.2.9), encoded by unknown gene and Klebsiella_michiganensis_FDAARGOS_66__.RAST.CDS.6288. KEGG R00966; MetaNetX MNXR105142.

Genes: Klebsiella_michiganensis_FDAARGOS_66__.RAST.CDS.3281, Klebsiella_michiganensis_FDAARGOS_66__.RAST.CDS.2896, Klebsiella_michiganensis_FDAARGOS_66__.RAST.CDS.3020, Klebsiella_michiganensis_FDAARGOS_66__.RAST.CDS.6288